Target: Rpl38
Organism: Mus musculus (translated from human by orthology)
Identifier: Q9JJI8
Protein name: Large ribosomal subunit protein eL38

Regulation collected from pathway and interaction resources:
- Signalling regulators without a cited paper, each activates Rpl38: Eif5b, Eif6 [Wang]
- E2f4 (Transcription factor E2F4) regulates transcription of Rpl38 [HTRIdb; PMID 17531812]